Pathway: Folate transport and metabolism - Raphidiopsis curvata
KEGG pathway rcs04981
Organism: Raphidiopsis curvata (Prokaryotes > Bacteria > Cyanobacteriota > Raphidiopsis)
Derived from the reference map by orthology, which does not show that the pathway is active here.
Class: Organismal Systems > Digestive system

Genes
  NIES932_20910: 5-formyltetrahydrofolate cyclo-ligase [K01934; EC 6.3.3.2]
  NIES932_24840: dihydrofolate reductase region [K00287; EC 1.5.1.3]
  NIES932_16650: glycine hydroxymethyltransferase [K00600; EC 2.1.2.1]
  NIES932_10700: thymidylate synthase [K00560; EC 2.1.1.45]
  NIES932_13550: methionine synthase [K00548; EC 2.1.1.13]
